Organism: Canis familiaris

Inferred computationally, by protein orthology, from the curated human pathway; names of forms and residue numbers follow that pathway's proteins.

Steps in order:

Step 1: The NEXT complex binds ZC3H4:WDR82:CBCA:m7GpppN-RNA
Inputs: NEXT homodimer + ZC3H4:WDR82:CBCA:m7GpppN-RNA
Outputs: NEXT:ZC3H4:CBCA:m7GpppN-RNA + WDR82
Location: nucleoplasm
Where:
  NEXT homodimer = complex of 2 RBM7:ZCCHC8:SKIV2L2
  RBM7:ZCCHC8:SKIV2L2 = complex of ZCCHC8, RBM7, MTREX
  ZC3H4:WDR82:CBCA:m7GpppN-RNA = complex of Ghost homologue of m7GpppN-RNA, ZC3H4:WDR82, CBCA complex
  ZC3H4:WDR82 = complex of ZC3H4, WDR82
  CBCA complex = complex of SRRT, A0A8I3PC57, NCBP1
  NEXT:ZC3H4:CBCA:m7GpppN-RNA = complex of NEXT homodimer, ZC3H4, CBCA:m7GpppN-RNA
  CBCA:m7GpppN-RNA = complex of Ghost homologue of m7GpppN-RNA, CBCA complex
Evidence (PubMed): 38637632, 37329883, 35688134, 25578728, 32075771, 35688157, 33913806, 37329882, 33767452
Next: step 2

Step 2: NEXT:ZC3H4:CBCA:m7GpppN-RNA binds the RNA exosome
Inputs: RNA exosome + NEXT:ZC3H4:CBCA:m7GpppN-RNA
Outputs: RNA exosome:NEXT:ZC3H4:CBCA:m7GpppN-RNA
Location: nucleoplasm
Where:
  RNA exosome = complex of EXOSC10:C1D:MPHOSPH6, Exosome core complex, DIS3
  EXOSC10:C1D:MPHOSPH6 = complex of EXOSC10, MPHOSPH6, C1D
  Exosome core complex = complex of EXOSC1, EXOSC5, EXOSC4, EXOSC7, EXOSC3, EXOSC9, EXOSC8(2-276), EXOSC6, EXOSC2
  RNA exosome:NEXT:ZC3H4:CBCA:m7GpppN-RNA = complex of NEXT homodimer, RNA exosome, ZC3H4, CBCA:m7GpppN-RNA
Evidence (PubMed): 24270879, 37329883, 37329882, 17412707
Next: step 3

Step 3: The RNA exosome in RNA exosome:NEXT:ZC3H4:WDR82:CBCA:capped RNA hydrolyzes capped RNA
Inputs: RNA exosome:NEXT:ZC3H4:CBCA:m7GpppN-RNA
Outputs: NEXT homodimer + RNA exosome + CBCA complex + ZC3H4
Location: nucleoplasm
Evidence (PubMed): 24270879, 29906447, 17174896, 33952325, 21705430, 21855801

Step 4: The NEXT complex and ZC3H18 bind CBCA:m7GpppN-RNA
Inputs: ZC3H18 + NEXT homodimer + CBCA:m7GpppN-RNA
Outputs: NEXT:ZC3H18:CBCA:m7GpppN-RNA
Location: nucleoplasm
Where:
  NEXT:ZC3H18:CBCA:m7GpppN-RNA = complex of ZC3H18, NEXT homodimer, CBCA:m7GpppN-RNA
Evidence (PubMed): 37889751, 38637632, 24270879, 35688134, 32075771, 25578728, 35688157, 29298432, 21855801
Next: step 5

Step 5: NEXT:ZC3H18:CBCA:m7GpppN-RNA binds the RNA exosome
Inputs: NEXT:ZC3H18:CBCA:m7GpppN-RNA + RNA exosome
Outputs: RNA exosome:NEXT:ZC3H18:CBCA:m7GpppN-RNA
Location: nucleoplasm
Where:
  RNA exosome:NEXT:ZC3H18:CBCA:m7GpppN-RNA = complex of ZC3H18, NEXT homodimer, RNA exosome, CBCA:m7GpppN-RNA
Evidence (PubMed): 24270879, 21855801, 17412707
Next: step 6

Step 6: The RNA exosome in RNA exosome:NEXT:ZC3H18:CBCA:m7GpppN-RNA hydrolyzes RNA
Inputs: RNA exosome:NEXT:ZC3H18:CBCA:m7GpppN-RNA
Outputs: ZC3H18 + NEXT homodimer + RNA exosome + CBCA complex
Location: nucleoplasm
Catalysed by: RNA exosome:NEXT:ZC3H18:CBCA:m7GpppN-RNA, 3'-5'-RNA exonuclease activity (active unit: DIS3, EXOSC10) (EC 3.1.13)
Evidence (PubMed): 34948199, 24270879, 29906447, 17174896, 33952325, 21705430, 31811632, 21855801

Step 7: The PAXT connection (ZFC3H1:MTREX, ZFC3H1:MTR4), RBM26, RBM27, PAPOLG, YTHDC1, and YTHDC2 bind CBCA:polyadenylated m7GpppN-RNA:PABPN1
Inputs: ZC3H3 + MTREX + PAPOLG + RBM27 + YTHDC2 + YTHDC1 + CBCA:ZFC3H1:polyadenylated m7GpppN-RNA:PABPN1 + RBM26
Outputs: PAXT:PAPOLG:RBM26:RBM27:ZC3H3:YTHDC1:YTHDC2:CBCA:polyadenylated m7GpppN-RNA:PABPN1
Location: nucleoplasm
Where:
  CBCA:ZFC3H1:polyadenylated m7GpppN-RNA:PABPN1 = complex of Ghost homologue of 3'-polyadenylated m7GpppN-RNA, Ghost homologue of PABPN1, ZFC3H1, CBCA complex
  PAXT:PAPOLG:RBM26:RBM27:ZC3H3:YTHDC1:YTHDC2:CBCA:polyadenylated m7GpppN-RNA:PABPN1 = complex of PAXT connection, CBCA:polyadenylated m7GpppN-RNA:PABPN1, ZC3H3, PAPOLG, RBM27, YTHDC2, YTHDC1, RBM26
  PAXT connection = complex of MTREX, ZFC3H1
  CBCA:polyadenylated m7GpppN-RNA:PABPN1 = complex of Ghost homologue of 3'-polyadenylated m7GpppN-RNA, Ghost homologue of PABPN1, CBCA complex
Evidence (PubMed): 37889751, 39461342, 31950173, 37875486, 27871484
Next: step 8

Step 8: MTREX (MTR4, SKIV2L2) in PAXT:RBM26:RBM27:ZC3H3:YTHDC1:YTHDC2:CBCA:polyadenylated m7GpppN-RNA:PABPN1 binds the RNA exosome
Inputs: PAXT:PAPOLG:RBM26:RBM27:ZC3H3:YTHDC1:YTHDC2:CBCA:polyadenylated m7GpppN-RNA:PABPN1 + RNA exosome
Outputs: PAXT:PAPOLG:RBM26:RBM27:ZC3H3:YTHDC1:YTHDC2:CBCA:polyadenylated m7GpppN-RNA:PAPBN1:RNA exosome
Location: nucleoplasm
Where:
  PAXT:PAPOLG:RBM26:RBM27:ZC3H3:YTHDC1:YTHDC2:CBCA:polyadenylated m7GpppN-RNA:PAPBN1:RNA exosome = complex of PAXT:PAPOLG:RBM26:RBM27:ZC3H3:YTHDC1:YTHDC2:CBCA:polyadenylated m7GpppN-RNA:PABPN1, RNA exosome
Evidence (PubMed): 32075771, 39461342, 31950173, 27871484, 17412707
Next: step 9

Step 9: RNA exosome in PAXT:PAPOLG:TENT4A,B:ZC3H3:CBCA:polyadenylated m7GpppN-RNA:PABPN1 hydrolyzes RNA
Inputs: PAXT:PAPOLG:RBM26:RBM27:ZC3H3:YTHDC1:YTHDC2:CBCA:polyadenylated m7GpppN-RNA:PAPBN1:RNA exosome
Outputs: PAXT connection + ZC3H3 + RNA exosome + CBCA complex + PAPOLG + RBM27 + YTHDC2 + YTHDC1 + RBM26
Location: nucleoplasm
Catalysed by: PAXT:PAPOLG:RBM26:RBM27:ZC3H3:YTHDC1:YTHDC2:CBCA:polyadenylated m7GpppN-RNA:PAPBN1:RNA exosome, 3'-5'-RNA exonuclease activity (active unit: DIS3, EXOSC10) (EC 3.1.13)
Evidence (PubMed): 32075771, 29906447, 17174896, 21705430, 39617768, 27871484

Members (29): A0A8I3PC57, C1D, DIS3, EXOSC1, EXOSC10, EXOSC2, EXOSC3, EXOSC4, EXOSC5, EXOSC6, EXOSC7, EXOSC8, EXOSC9, MPHOSPH6, MTREX, NCBP1, PAPOLG, RBM26, RBM27, RBM7, SRRT, WDR82, YTHDC1, YTHDC2, ZC3H18, ZC3H3, ZC3H4, ZCCHC8, ZFC3H1

Name of the pathway: Nuclear RNA decay
Reactome R-CFA-9930044; GO: RNA catabolic process (GO:0006401)

Parent pathway: Metabolism of RNA

Evidence (PubMed): 23523372, 39366352, 27434818, 19056938, 7608167, 21765801, 23863139, 34948199, 38637632, 24270879, 28283058, 32075771, 31777937, 23517755, 21855801